# Protein homeostasis > ubiquitin-proteasome system > ubiquitin-fold protein conjugation > UFM conjugation

Organism: Marchantia polymorpha
Source: MapMan bin assignment (MapMan store resource 538)

Protein homeostasis > ubiquitin-proteasome system > ubiquitin-fold protein conjugation > UFM conjugation > ubiquitin-fold protein (UFM) (1):
- mapoly0081s0039

Protein homeostasis > ubiquitin-proteasome system > ubiquitin-fold protein conjugation > UFM conjugation > UFM-activating E1 protein (1):
mapoly0009s0069

Protein homeostasis > ubiquitin-proteasome system > ubiquitin-fold protein conjugation > UFM conjugation > UFM-conjugation E2 protein (1):
mapoly0013s0107

Protein homeostasis > ubiquitin-proteasome system > ubiquitin-fold protein conjugation > UFM conjugation > UFM-ligase E3 protein (1):
mapoly0007s0143

Protein homeostasis > ubiquitin-proteasome system > ubiquitin-fold protein conjugation > UFM conjugation > substrate adaptor protein (DDRGK1) (1):
mapoly0114s0022

Identifier: 19.2.2.6
Parent bin: Protein homeostasis > ubiquitin-proteasome system > ubiquitin-fold protein conjugation
Child terms with annotated genes: Protein homeostasis > ubiquitin-proteasome system > ubiquitin-fold protein conjugation > UFM conjugation > ubiquitin-fold protein (UFM) (1); Protein homeostasis > ubiquitin-proteasome system > ubiquitin-fold protein conjugation > UFM conjugation > UFM-activating E1 protein (1); Protein homeostasis > ubiquitin-proteasome system > ubiquitin-fold protein conjugation > UFM conjugation > UFM-conjugation E2 protein (1); Protein homeostasis > ubiquitin-proteasome system > ubiquitin-fold protein conjugation > UFM conjugation > UFM-ligase E3 protein (1); Protein homeostasis > ubiquitin-proteasome system > ubiquitin-fold protein conjugation > UFM conjugation > substrate adaptor protein (DDRGK1) (1)
